A KEGG organism pathway
Organism: Aciduricibacillus chroicocephali (Prokaryotes > Bacteria > Bacilli > Aciduricibacillus)
Projected from a reference pathway through KEGG orthologs, so not all of it need apply to this organism.
Only part of this genome's gene assignments is listed here.

Reaction sequence 1
1. Pyruvate + Thiamin diphosphate => 2-(alpha-Hydroxyethyl)thiamine diphosphate. Pyruvate + Thiamin diphosphate <=> 2-(alpha-Hydroxyethyl)thiamine diphosphate + CO2 (R00014, EC 1.2.4.1). Catalysed by pyruvate dehydrogenase E1 component subunit alpha: pdhA (QR721_05345); pyruvate dehydrogenase E1 component subunit beta: QR721_05350.
2. 2-(alpha-Hydroxyethyl)thiamine diphosphate + Enzyme N6-(lipoyl)lysine <=> [Dihydrolipoyllysine-residue acetyltransferase] S-acetyldihydrolipoyllysine + Thiamin diphosphate (R03270, EC 1.2.4.1). Catalysed by pyruvate dehydrogenase E1 component subunit alpha: pdhA; pyruvate dehydrogenase E1 component subunit beta: QR721_05350.
3. [Dihydrolipoyllysine-residue acetyltransferase] S-acetyldihydrolipoyllysine => Acetyl-CoA + Enzyme N6-(dihydrolipoyl)lysine. Acetyl-CoA + Enzyme N6-(dihydrolipoyl)lysine <=> CoA + [Dihydrolipoyllysine-residue acetyltransferase] S-acetyldihydrolipoyllysine (R02569, EC 2.3.1.12). Catalysed by pyruvate dehydrogenase E2 component (dihydrolipoyllysine-residue acetyltransferase): QR721_05355.
- Alternative to steps 1-3: Pyruvate => Acetyl-CoA. Pyruvate + CoA + NAD+ <=> Acetyl-CoA + CO2 + NADH + H+ (R00209, EC 1.2.1.104). Catalysed by pyruvate dehydrogenase E1 component subunit alpha: pdhA; pyruvate dehydrogenase E1 component subunit beta: QR721_05350; dihydrolipoyl dehydrogenase: lpdA (QR721_05360), lpdA (QR721_07535); pyruvate dehydrogenase E2 component (dihydrolipoyllysine-residue acetyltransferase): QR721_05355.
4. Enzyme N6-(dihydrolipoyl)lysine <=> Enzyme N6-(lipoyl)lysine. Enzyme N6-(dihydrolipoyl)lysine + NAD+ <=> Enzyme N6-(lipoyl)lysine + NADH + H+ (R07618, EC 1.8.1.4). Catalysed by dihydrolipoyl dehydrogenase: lpdA.

Reaction sequence 2
1. Glycine + Lipoylprotein <=> [Protein]-S8-aminomethyldihydrolipoyllysine + CO2 (R03425, EC 1.4.4.2). Catalysed by glycine cleavage system P protein (glycine dehydrogenase) subunit 1: gcvPA (QR721_07725); glycine cleavage system P protein (glycine dehydrogenase) subunit 2: gcvPB (QR721_07720).
2. [Protein]-S8-aminomethyldihydrolipoyllysine + Tetrahydrofolate <=> Dihydrolipoylprotein + 5,10-Methylenetetrahydrofolate + Ammonia (R04125, EC 2.1.2.10). Catalysed by glycine cleavage system T protein (aminomethyltransferase): gcvT (QR721_07730).
3. Dihydrolipoylprotein <=> Lipoylprotein. Dihydrolipoylprotein + NAD+ <=> Lipoylprotein + NADH + H+ (R03815, EC 1.8.1.4). Catalysed by dihydrolipoyl dehydrogenase: lpdA.
4. From the substrate of step 2: Glycine + Tetrahydrofolate => Ammonia + 5,10-Methylenetetrahydrofolate. Glycine + Tetrahydrofolate + NAD+ <=> 5,10-Methylenetetrahydrofolate + Ammonia + CO2 + NADH + H+ (R01221, EC 1.4.1.27). Catalysed by glycine cleavage system P protein (glycine dehydrogenase) subunit 1: gcvPA; glycine cleavage system P protein (glycine dehydrogenase) subunit 2: gcvPB; dihydrolipoyl dehydrogenase: lpdA; glycine cleavage system T protein (aminomethyltransferase): gcvT; glycine cleavage system H protein: gcvH (QR721_09680).

Reaction sequence 3
1. Octanoyl-[acp] => [Glycine cleavage system H]-N6-octanoyl-L-lysine. Octanoyl-[acp] + Glycine cleavage system H <=> [Glycine cleavage system H]-N6-octanoyl-L-lysine + Acyl-carrier protein (R12428, EC 2.3.1.181). Catalysed by lipoyl(octanoyl) transferase: QR721_02215.
2. [Glycine cleavage system H]-N6-octanoyl-L-lysine => Dihydrolipoylprotein. [Glycine cleavage system H]-N6-octanoyl-L-lysine + [Fe-S] cluster scaffold protein carrying a [4Fe-4S]2+ cluster + 2 S-Adenosyl-L-methionine + 2 Reduced [2Fe-2S] ferredoxin + 8 H+ <=> Dihydrolipoylprotein + [Fe-S] cluster scaffold protein + 2 Hydrogen sulfide + 4 Fe2+ + 2 L-Methionine + 2 5'-Deoxyadenosine + 2 Oxidized [2Fe-2S] ferredoxin (R12424, EC 2.8.1.8). Catalysed by lipoyl synthase: lipA (QR721_02210).
3. Dihydrolipoylprotein => Enzyme N6-(dihydrolipoyl)lysine. Dihydrolipoylprotein + Lipoyl-carrier protein E2 <=> Glycine cleavage system H + Enzyme N6-(dihydrolipoyl)lysine (R12432, EC 2.3.1.204). Catalysed by lipoyl-[GcvH]:protein N-lipoyltransferase: QR721_11450.

Further reactions
- [Lipoyl-carrier protein E2]-N6-octanoyl-L-lysine => Enzyme N6-(dihydrolipoyl)lysine. [Lipoyl-carrier protein E2]-N6-octanoyl-L-lysine + [Fe-S] cluster scaffold protein carrying a [4Fe-4S]2+ cluster + 2 S-Adenosyl-L-methionine + 2 Reduced [2Fe-2S] ferredoxin + 8 H+ <=> Enzyme N6-(dihydrolipoyl)lysine + [Fe-S] cluster scaffold protein + 2 Hydrogen sulfide + 4 Fe2+ + 2 L-Methionine + 2 5'-Deoxyadenosine + 2 Oxidized [2Fe-2S] ferredoxin (R12423, EC 2.8.1.8). Catalysed by lipoyl synthase: lipA.
- Links Enzyme N6-(dihydrolipoyl)lysine + 2-Methylpropanoyl-CoA and [Dihydrolipoyllysine-residue (2-methylpropanoyl)transferase] S-(2-methylpropanoyl)dihydrolipoyllysine. 2-Methylpropanoyl-CoA + Enzyme N6-(dihydrolipoyl)lysine <=> CoA + [Dihydrolipoyllysine-residue (2-methylpropanoyl)transferase] S-(2-methylpropanoyl)dihydrolipoyllysine (R02662, EC 2.3.1.168). Catalysed by 2-oxoisovalerate dehydrogenase E2 component (dihydrolipoyl transacylase): QR721_07520.
- Links Enzyme N6-(dihydrolipoyl)lysine + (S)-2-Methylbutanoyl-CoA and [Dihydrolipoyllysine-residue (2-methylpropanoyl)transferase] S-(2-methylbutanoyl)dihydrolipoyllysine. (S)-2-Methylbutanoyl-CoA + Enzyme N6-(dihydrolipoyl)lysine <=> CoA + [Dihydrolipoyllysine-residue (2-methylpropanoyl)transferase] S-(2-methylbutanoyl)dihydrolipoyllysine (R03174, EC 2.3.1.168). Catalysed by 2-oxoisovalerate dehydrogenase E2 component (dihydrolipoyl transacylase): QR721_07520.
- Links Enzyme N6-(dihydrolipoyl)lysine + 3-Methylbutanoyl-CoA and [Dihydrolipoyllysine-residue (2-methylpropanoyl)transferase] S-(3-methylbutanoyl)dihydrolipoyllysine. 3-Methylbutanoyl-CoA + Enzyme N6-(dihydrolipoyl)lysine <=> CoA + [Dihydrolipoyllysine-residue (2-methylpropanoyl)transferase] S-(3-methylbutanoyl)dihydrolipoyllysine (R04097, EC 2.3.1.168). Catalysed by 2-oxoisovalerate dehydrogenase E2 component (dihydrolipoyl transacylase): QR721_07520.
- 2-Oxoglutarate + Thiamin diphosphate => 3-Carboxy-1-hydroxypropyl-ThPP. 2-Oxoglutarate + Thiamin diphosphate <=> 3-Carboxy-1-hydroxypropyl-ThPP + CO2 (R00621, EC 1.2.4.2). Catalysed by 2-oxoglutarate dehydrogenase E1 component: QR721_04495.
- 3-Carboxy-1-hydroxypropyl-ThPP + Enzyme N6-(lipoyl)lysine <=> [Dihydrolipoyllysine-residue succinyltransferase] S-succinyldihydrolipoyllysine + Thiamin diphosphate (R03316, EC 1.2.4.2). Catalysed by 2-oxoglutarate dehydrogenase E1 component: QR721_04495.
- Links Thiamin diphosphate + 3-Methyl-2-oxobutanoic acid and 2-Methyl-1-hydroxypropyl-ThPP. 3-Methyl-2-oxobutanoic acid + Thiamin diphosphate <=> 2-Methyl-1-hydroxypropyl-ThPP + CO2 (R07599, EC 1.2.4.4). Catalysed by 2-oxoisovalerate dehydrogenase E1 component subunit alpha: QR721_07530; 2-oxoisovalerate dehydrogenase E1 component subunit beta: QR721_07525.
- Links 2-Methyl-1-hydroxypropyl-ThPP + Enzyme N6-(lipoyl)lysine and Thiamin diphosphate + [Dihydrolipoyllysine-residue (2-methylpropanoyl)transferase] S-(2-methylpropanoyl)dihydrolipoyllysine. 2-Methyl-1-hydroxypropyl-ThPP + Enzyme N6-(lipoyl)lysine <=> [Dihydrolipoyllysine-residue (2-methylpropanoyl)transferase] S-(2-methylpropanoyl)dihydrolipoyllysine + Thiamin diphosphate (R07600, EC 1.2.4.4). Catalysed by 2-oxoisovalerate dehydrogenase E1 component subunit alpha: QR721_07530; 2-oxoisovalerate dehydrogenase E1 component subunit beta: QR721_07525.
- Links Thiamin diphosphate + 4-Methyl-2-oxopentanoate and 3-Methyl-1-hydroxybutyl-ThPP. 4-Methyl-2-oxopentanoate + Thiamin diphosphate <=> 3-Methyl-1-hydroxybutyl-ThPP + CO2 (R07601, EC 1.2.4.4). Catalysed by 2-oxoisovalerate dehydrogenase E1 component subunit alpha: QR721_07530; 2-oxoisovalerate dehydrogenase E1 component subunit beta: QR721_07525.
- Links 3-Methyl-1-hydroxybutyl-ThPP + Enzyme N6-(lipoyl)lysine and Thiamin diphosphate + [Dihydrolipoyllysine-residue (2-methylpropanoyl)transferase] S-(3-methylbutanoyl)dihydrolipoyllysine. 3-Methyl-1-hydroxybutyl-ThPP + Enzyme N6-(lipoyl)lysine <=> [Dihydrolipoyllysine-residue (2-methylpropanoyl)transferase] S-(3-methylbutanoyl)dihydrolipoyllysine + Thiamin diphosphate (R07602, EC 1.2.4.4). Catalysed by 2-oxoisovalerate dehydrogenase E1 component subunit alpha: QR721_07530; 2-oxoisovalerate dehydrogenase E1 component subunit beta: QR721_07525.
- Links Thiamin diphosphate + (S)-3-Methyl-2-oxopentanoic acid and 2-Methyl-1-hydroxybutyl-ThPP. (S)-3-Methyl-2-oxopentanoic acid + Thiamin diphosphate <=> 2-Methyl-1-hydroxybutyl-ThPP + CO2 (R07603, EC 1.2.4.4). Catalysed by 2-oxoisovalerate dehydrogenase E1 component subunit alpha: QR721_07530; 2-oxoisovalerate dehydrogenase E1 component subunit beta: QR721_07525.
- Links 2-Methyl-1-hydroxybutyl-ThPP + Enzyme N6-(lipoyl)lysine and Thiamin diphosphate + [Dihydrolipoyllysine-residue (2-methylpropanoyl)transferase] S-(2-methylbutanoyl)dihydrolipoyllysine. 2-Methyl-1-hydroxybutyl-ThPP + Enzyme N6-(lipoyl)lysine <=> [Dihydrolipoyllysine-residue (2-methylpropanoyl)transferase] S-(2-methylbutanoyl)dihydrolipoyllysine + Thiamin diphosphate (R07604, EC 1.2.4.4). Catalysed by 2-oxoisovalerate dehydrogenase E1 component subunit alpha: QR721_07530; 2-oxoisovalerate dehydrogenase E1 component subunit beta: QR721_07525.
- [Dihydrolipoyllysine-residue succinyltransferase] S-glutaryldihydrolipoyllysine => Enzyme N6-(dihydrolipoyl)lysine + Glutaryl-CoA. Glutaryl-CoA + Enzyme N6-(dihydrolipoyl)lysine <=> CoA + [Dihydrolipoyllysine-residue succinyltransferase] S-glutaryldihydrolipoyllysine (R02571, EC 2.3.1.61). Catalysed by 2-oxoglutarate dehydrogenase E2 component (dihydrolipoamide succinyltransferase): odhB (QR721_04500).
- [Dihydrolipoyllysine-residue succinyltransferase] S-succinyldihydrolipoyllysine => Succinyl-CoA + Enzyme N6-(dihydrolipoyl)lysine. Succinyl-CoA + Enzyme N6-(dihydrolipoyl)lysine <=> CoA + [Dihydrolipoyllysine-residue succinyltransferase] S-succinyldihydrolipoyllysine (R02570, EC 2.3.1.61). Catalysed by 2-oxoglutarate dehydrogenase E2 component (dihydrolipoamide succinyltransferase): odhB.
- (R)-Lipoate => Lipoyl-AMP. ATP + (R)-Lipoate <=> Diphosphate + Lipoyl-AMP (R07770, EC 6.3.1.20). Catalysed by lipoate---protein ligase: QR721_04730.
- Octanoic acid => [Lipoyl-carrier protein E2]-N6-octanoyl-L-lysine. ATP + Octanoic acid + Lipoyl-carrier protein E2 <=> [Lipoyl-carrier protein E2]-N6-octanoyl-L-lysine + AMP + Diphosphate (R12429, EC 6.3.1.20). Catalysed by lipoate---protein ligase: QR721_04730.
- (R)-Lipoate => Lipoylprotein. ATP + (R)-Lipoate + Glycine cleavage system H <=> Lipoylprotein + AMP + Diphosphate (R12433, EC 6.3.1.20). Catalysed by lipoate---protein ligase: QR721_04730.
- Dihydrolipoate => Dihydrolipoyl-AMP. ATP + Dihydrolipoate <=> Dihydrolipoyl-AMP + Diphosphate (R12434). Catalysed by lipoate---protein ligase: QR721_04730.
- (R)-Lipoate => Enzyme N6-(lipoyl)lysine. ATP + (R)-Lipoate + Lipoyl-carrier protein E2 <=> Enzyme N6-(lipoyl)lysine + AMP + Diphosphate (R12449, EC 6.3.1.20). Catalysed by lipoate---protein ligase: QR721_04730.

This pathway is Lipoic acid metabolism - Aciduricibacillus chroicocephali.
KEGG pathway achp00785
Class: Metabolism > Metabolism of cofactors and vitamins

Modules complete in this genome
- Glycine cleavage system (M00621)
- Pyruvate oxidation, pyruvate => acetyl-CoA (M00307)
- Lipoic acid biosynthesis, animals and bacteria, octanoyl-ACP => dihydrolipoyl-H => dihydrolipoyl-E2 (M00883)
